Exchange and demand reactions in Flavobacterium columnare ATCC 49512
Subsystem of EMBL GEMs Flavobacterium columnare ATCC 49512, a genome-scale metabolic model of Flavobacterium columnare ATCC 49512. It holds 117 reactions.

Boundary reactions, extracellular space, both ways: (S)-Propane-1,2-diol; D-Glucose; H2O; H+; L-Leucine; 3-Oxoadipate; Chloride; 4-Aminobutanoate; Acetaldehyde; Acetate; Phosphate; Adenosine; Inosine; Ammonium; L-Malate; D-Alanyl-D-alanine; L-Asparagine; L-Cysteine; D-Alanine; L-Glutamine; L-Threonine; L-Arginine; Cys-Gly; Maltotriose; Fe3+; Ornithine; Arsenite; Arsenate; Potassium; Methanol; Butyrate (n-C4:0); Calcium; Cellulose (n=4 repeating units); Magnesium; Mn2+; Co2+; Zinc; Succinate; CO2; Cu2+; O2; L-Glutamate; Cytidine; Deoxyadenosine; Deoxyinosine; Deoxycytidine; Deoxyguanosine; Dimethyl sulfide; Dimethyl sulfoxide; Deoxyuridine; Celluose (n=500 repeating units, beta-1,4 glc); Phosphoethanolamine KDO(2)-lipid (A); Ethanolamine; Ethanol; H2; Fe2+; Folate; Fumarate; Sn-Glycero-3-phosphoethanolamine; Galactitol; Reduced glutathione; D-Glucuronate; Beta-1,3/1,4-glucan (Barley, n=1500, Glc beta1->3,4 Glc); Beta-1,3/1,4-glucan (Barley, n=6, Glc beta1->3,4 Glc); Beta-1,3/1,4-glucan (Barley, n=4, Glc beta1->3,4 Glc); D-Glyceraldehyde; Glycerol; Guanosine; Oxidized glutathione; Hydrogen peroxide; Guanine; Hydrogen sulfide; L-Histidine; 4-Hydroxyphenylacetate; Hypoxanthine; Isobutyrate; L-Isoleucine; KDO(2)-lipid IV(A); L-alanine-D-glutamate; L-alanine-L-glutamate; Melibiose; Undecaprenyl-diphospho-N-acetylmuramoyl-(N-acetylglucosamine)-L-ala-D-glu-meso-2,6-diaminopimeloyl-D-ala-D-ala; Undecaprenyl diphosphate; Nitrous oxide; Nicotinate; Nitrite; Nitrate; Nitric oxide; Uridine; Undecaprenyl diphosphate galactose-rhamnose-mannose-abequose-acetyl; Orotate; Phenylacetic acid; Propionate (n-C3:0); L-Prolinylglycine; Putrescine; Pyridoxine; Pyruvate; Sulfate; L-Valine; Raffinose; Spermidine; Urea; Salmochelin-S4-Fe-III; Salmochelin-S4; Sulfur; Sucrose; D-tartrate; Thymidine; Toluene; Trehalose; Undecaprenyl phosphate; Xanthosine.
Boundary reactions, cytosol, leaves the system: P-Cresol; 5'-deoxyribose; Heme O; Lipoate (protein bound); Siroheme.